L-proline biosynthesis in Streptomyces nigrescens

Class: Amino-acid biosynthesis. Proteins placed by automatic annotation (unreviewed entries).

Sub-pathway: L-glutamate 5-semialdehyde from L-glutamate
Step 1 of 2: glutamate 5-kinase (EC 2.7.2.11). Genes: proB (Sliba_51760, A0A640TLC4)
  L-glutamate + ATP = L-glutamyl 5-phosphate + ADP [RHEA:14877]
Step 2 of 2: glutamate-5-semialdehyde dehydrogenase (EC 1.2.1.41). Genes: proA (Sliba_51780, A0A640TRN9)
  L-glutamate 5-semialdehyde + phosphate + NADP(+) = L-glutamyl 5-phosphate + NADPH + H(+) [RHEA:19541]

Sub-pathway: L-proline from L-glutamate 5-semialdehyde
Step 1 of 1: pyrroline-5-carboxylate reductase (EC 1.5.1.2). Genes: proC (Sliba_33470, A0A640TI95)
  L-proline + NADP(+) = (S)-1-pyrroline-5-carboxylate + NADPH + 2 H(+) [RHEA:14109]
  L-proline + NAD(+) = (S)-1-pyrroline-5-carboxylate + NADH + 2 H(+) [RHEA:14105]
